XMP biosynthesis via de novo pathway in Parvibium lacunae

Class: Purine metabolism. Proteins placed by automatic annotation (unreviewed entries).

Sub-pathway: XMP from IMP
Step 1 of 1: IMP dehydrogenase (EC 1.1.1.205). Genes: guaB (DU000_01950, A0A368L775)
  IMP + NAD(+) + H2O = XMP + NADH + H(+) [RHEA:11708]
